# Mismatch repair - Paenibacillus stellifer
KEGG pathway pste03430
Organism: Paenibacillus stellifer (Prokaryotes > Bacteria > Bacilli > Paenibacillus)
Projected from a reference pathway through KEGG orthologs, so not all of it need apply to this organism.
Only part of this genome's gene assignments is listed here.
Class: Genetic Information Processing > Replication and repair

## Genes
  PSTEL_24395: NAD-dependent DNA ligase LigA [K01972; EC 6.5.1.2]
  PSTEL_09990: DNA polymerase III subunit alpha [K02337; EC 2.7.7.7]
  PSTEL_00010: DNA polymerase III subunit beta [K02338; EC 2.7.7.7]
  PSTEL_20095: DNA polymerase III subunit delta [K02340; EC 2.7.7.7]
  PSTEL_00115: ATPase [K02341; EC 2.7.7.7]
  PSTEL_11095: DNA polymerase III subunit epsilon [K02342; EC 2.7.7.7]
  PSTEL_00995: DNA polymerase III subunit gamma/tau [K02343; EC 2.7.7.7]
  PSTEL_18230: exodeoxyribonuclease VII large subunit [K03601; EC 3.1.11.6]
  PSTEL_18225: exodeoxyribonuclease VII small subunit [K03602; EC 3.1.11.6]
  PSTEL_01910: ATP-dependent DNA helicase UvrD [K03657; EC 5.6.2.4]
  PSTEL_06605: helicase [K03657; EC 5.6.2.4]
  PSTEL_20225: helicase UvrD [K03657; EC 5.6.2.4]
  PSTEL_24400: ATP-dependent DNA helicase PcrA [K03657; EC 5.6.2.4]
  polC (PSTEL_16245): DNA polymerase III PolC [K03763; EC 2.7.7.7]
  PSTEL_20320: single-stranded DNA exonuclease [K07462; EC 3.1.-.-]
